# Biosynthesis of various alkaloids - Sphingomonas panacis
KEGG pathway span00996
Organism: Sphingomonas panacis (Prokaryotes > Bacteria > Alphaproteobacteria > Sphingomonas)
Derived from the reference map by orthology, which does not show that the pathway is active here.
Class: Metabolism > Biosynthesis of other secondary metabolites

Reactions:
* Feruloyl-CoA => 4-Hydroxy-3-methoxyphenyl-beta-hydroxypropanoyl-CoA. Feruloyl-CoA + H2O <=> 4-Hydroxy-3-methoxyphenyl-beta-hydroxypropanoyl-CoA (R05772, EC 4.1.2.61). Catalysed by feruloyl-CoA hydratase/lyase: AWL63_04670.
* 4-Hydroxy-3-methoxyphenyl-beta-hydroxypropanoyl-CoA <=> 4-Hydroxy-3-methoxy-benzaldehyde + Acetyl-CoA (R05773, EC 4.1.2.61). Catalysed by feruloyl-CoA hydratase/lyase: AWL63_04670.
